MapMan bin: Multi-process regulation > Programmed Cell Death (PCD) system > vacuole-mediated cell death > metacaspase-like regulator (MCP2)
Species: Citrus clementina
Database: MapMan bin assignment (PLAZA 5.0)
Identifier: 27.2.4.3
Parent bin: Multi-process regulation > Programmed Cell Death (PCD) system > vacuole-mediated cell death

Genes assigned to this bin (2):
- LOC18031856 (metacaspase-4)
- LOC18039213 (metacaspase-9)
